Organism: Cryptococcus gattii WM276. Proteins placed by automatic annotation (unreviewed entries).

Sub-pathway: UMP from uridine
Step 1 of 1: uridine/cytidine kinase (EC 2.7.1.48). Genes: CGB_G3620C (E6R9J1)
  uridine + ATP = UMP + ADP + H(+) [RHEA:16825]
  cytidine + ATP = CMP + ADP + H(+) [RHEA:24674]

Not placed at a step:
Other members. Genes: CGB_E2580W (E6R6V6)

Pathway: UMP biosynthesis via salvage pathway (pyrimidine metabolism) in Cryptococcus gattii WM276.
